trehalose degradation II (cytosolic)

Organism: Eutrema salsugineum
Source: EsalsugineumCyc enzyme list, placed on PMN pathways by enzyme name (computationally predicted pathway/genome database)

Steps:
1. α,α-trehalose + H2O => β-D-glucopyranose + α-D-glucopyranose (EC 3.2.1.28; TREHALA-RXN; location: periplasm (sensu Gram-negative Bacteria), cytosol)
   enzyme: trehalase, encoded by THHALV10024684M.G, THHALV10000412M.G
2. D-glucopyranose + ATP => D-glucopyranose 6-phosphate + ADP + H+ (EC 2.7.1.1, 2.7.1.2; GLUCOKIN-RXN)
   enzyme: glucokinase, encoded by THHALV10027262M.G
   enzyme: hexokinase, encoded by THHALV10020562M.G, THHALV10025101M.G, THHALV10025004M.G, THHALV10011415M.G, THHALV10011426M.G, THHALV10001968M.G

Genes (9): THHALV10024684M.G, THHALV10000412M.G, THHALV10027262M.G, THHALV10020562M.G, THHALV10025101M.G, THHALV10025004M.G, THHALV10011415M.G, THHALV10011426M.G, THHALV10001968M.G

Identifier: PWY0-1182
Pathway class: Trehalose Degradation
Linked pathways: α,α-trehalose -> trehalose biosynthesis I; β-D-glucose 6-phosphate -> glycolysis I (from glucose 6-phosphate)
Evidence in the reference record: experimental

Summary (from the reference record of this pathway):
General information: Until recently, the existence of α,α-trehalose (a disaccharide widespread among microorganisms and invertebrates and involved in stress protection, particularly with regard to desiccation, freezing, and heat stress), in vascular plants was under debate. However, trehalose has since been shown to be present in Arabidopsis [PMID 11161063, 11520870]. Trehalase, the enzyme activity that hydrolyses α,α-trehalose, is present in all organs of higher plants, with the highest activities in flowers. In Arabidopsis, trehalase activity is present in multiple tissues and it is particularly high in flowers [PMID 11161063]. In Arabidopsis, the formation of Clubroot, a disease characterized by stunted growth and by gall formation in the root system of infected plants, resulted in a strong increase in trehalase activity in the roots (including the hypocotyls) [PMID 12118885].
